Pathway: RNA polymerase - Chitiniphilus purpureus
KEGG pathway chic03020
Organism: Chitiniphilus purpureus (Prokaryotes > Bacteria > Betaproteobacteria > Chitiniphilus)
The steps and any description are KEGG's general ones. This genome's genes are matched to them by orthology.
Only part of this genome's gene assignments is listed here.
Class: Genetic Information Processing > Transcription

## Genes
* rpoA (N8I74_06060): DNA-directed RNA polymerase subunit alpha [K03040; EC 2.7.7.6]
* rpoB (N8I74_05895): DNA-directed RNA polymerase subunit beta [K03043; EC 2.7.7.6]
* rpoC (N8I74_05900): DNA-directed RNA polymerase subunit beta' [K03046; EC 2.7.7.6]
* rpoZ (N8I74_18745): DNA-directed RNA polymerase subunit omega [K03060; EC 2.7.7.6]
